Protein lipoylation via endogenous pathway in Trema andersonii

Class: Protein modification. Proteins placed by automatic annotation (unreviewed entries).

Sub-pathway: protein N(6)-(lipoyl)lysine from octanoyl-[acyl-carrier-protein]
Step 2 of 2: lipoyl synthase (EC 2.8.1.8). Genes: LIP1P (PanWU01x14_096990, A0A2P5D496), PanWU01x14_001440 (A0A2P5E4V9)
  [[Fe-S] cluster scaffold protein carrying a second [4Fe-4S](2+) cluster] + N(6)-octanoyl-L-lysyl-[protein] + 2 oxidized [2Fe-2S]-[ferredoxin] + 2 S-adenosyl-L-methionine + 4 H(+) = [[Fe-S] cluster scaffold protein] + N(6)-[(R)-dihydrolipoyl]-L-lysyl-[protein] + 4 Fe(3+) + 2 hydrogen sulfide + 2 5'-deoxyadenosine + 2 L-methionine + 2 reduced [2Fe-2S]-[ferredoxin] [RHEA:16585]

Not placed at a step:
Other members. Genes: PanWU01x14_235310 (A0A2P5BJ69), PanWU01x14_016890 (A0A2P5DZV3)
